THAP12: predicted functional interactions
Reactome functional interaction network. Organism: Homo sapiens.

- THAP12 has a predicted functional interaction (classifier score) with EIF2AK2 (0.91).